Arginine biosynthesis - Ruminococcus champanellensis
KEGG pathway rch00220
Organism: Ruminococcus champanellensis (Prokaryotes > Bacteria > Clostridia > Ruminococcus)
Projected from a reference pathway through KEGG orthologs, so not all of it need apply to this organism.
Only part of this genome's gene assignments is listed here.
Class: Metabolism > Amino acid metabolism

Ornithine biosynthesis, glutamate => ornithine (module M00028, complete in this genome)
(1) L-Glutamate => N-Acetyl-L-glutamate. Acetyl-CoA + L-Glutamate <=> CoA + N-Acetyl-L-glutamate (R00259, EC 2.3.1.1). Catalysed by glutamate N-acetyltransferase / amino-acid N-acetyltransferase: RUM_23450; N-acetylglutamate synthase: RUM_16170.
(2) N-Acetyl-L-glutamate => N-Acetyl-L-glutamate 5-phosphate. ATP + N-Acetyl-L-glutamate <=> ADP + N-Acetyl-L-glutamate 5-phosphate (R02649, EC 2.7.2.8). Catalysed by acetylglutamate kinase: RUM_23460.
(3) N-Acetyl-L-glutamate 5-phosphate => N-Acetyl-L-glutamate 5-semialdehyde. N-Acetyl-L-glutamate 5-semialdehyde + Orthophosphate + NADP+ <=> N-Acetyl-L-glutamate 5-phosphate + NADPH + H+ (R03443, EC 1.2.1.38). Catalysed by N-acetyl-gamma-glutamyl-phosphate reductase: RUM_23440.
(4) N-Acetyl-L-glutamate 5-semialdehyde => N-Acetylornithine. N-Acetylornithine + 2-Oxoglutarate <=> N-Acetyl-L-glutamate 5-semialdehyde + L-Glutamate (R02283, EC 2.6.1.11). Catalysed by acetylornithine/N-succinyldiaminopimelate aminotransferase: RUM_23470.
(5) N-Acetylornithine <=> L-Ornithine. N-Acetylornithine + L-Glutamate <=> L-Ornithine + N-Acetyl-L-glutamate (R02282, EC 2.3.1.35). Catalysed by glutamate N-acetyltransferase / amino-acid N-acetyltransferase: RUM_23450.

Arginine biosynthesis, ornithine => arginine (module M00844, complete in this genome)
(1) Carbamoyl phosphate + L-Ornithine => L-Citrulline. Carbamoyl phosphate + L-Ornithine <=> Orthophosphate + L-Citrulline (R01398, EC 2.1.3.3). Catalysed by ornithine carbamoyltransferase: RUM_23490.
(2) L-Citrulline + L-Aspartate => N-(L-Arginino)succinate. ATP + L-Citrulline + L-Aspartate <=> AMP + Diphosphate + N-(L-Arginino)succinate (R01954, EC 6.3.4.5). Catalysed by argininosuccinate synthase: RUM_23400.
(3) N-(L-Arginino)succinate => L-Arginine + Fumarate. N-(L-Arginino)succinate <=> Fumarate + L-Arginine (R01086, EC 4.3.2.1). Catalysed by argininosuccinate lyase: RUM_23420.

Ornithine-ammonia cycle (module M00978, partly present)
(1) Ammonia => L-Glutamine. ATP + L-Glutamate + Ammonia <=> ADP + Orthophosphate + L-Glutamine (R00253, EC 6.3.1.2). Catalysed by glutamine synthetase: RUM_02460.
(2) L-Glutamine => Carbamoyl phosphate. 2 ATP + L-Glutamine + HCO3- + H2O <=> 2 ADP + Orthophosphate + L-Glutamate + Carbamoyl phosphate (R00575, EC 6.3.5.5). Catalysed by carbamoyl-phosphate synthase large subunit: RUM_18730; carbamoyl-phosphate synthase small subunit: RUM_18720.
(3) Carbamoyl phosphate => L-Citrulline. Reaction R01398 (RUM_23490), as in step 1 of module M00844.
(4) L-Citrulline => N-(L-Arginino)succinate. Reaction R01954 (RUM_23400), as in step 2 of module M00844.
(5) N-(L-Arginino)succinate => L-Arginine. Reaction R01086 (RUM_23420), as in step 3 of module M00844.
(6) L-Arginine => CO2 + Ammonia. Reaction R13308.

Further reactions
- L-Glutamate <=> Ammonia. L-Glutamate + NADP+ + H2O <=> 2-Oxoglutarate + Ammonia + NADPH + H+ (R00248, EC 1.4.1.4). Catalysed by glutamate dehydrogenase (NADP+): RUM_23110.
- L-Glutamine => Ammonia. L-Glutamine + H2O <=> L-Glutamate + Ammonia (R00256, EC 6.3.5.5). Catalysed by carbamoyl-phosphate synthase large subunit: RUM_18730; carbamoyl-phosphate synthase small subunit: RUM_18720.

Modules complete in this genome
- Ornithine biosynthesis, glutamate => ornithine (M00028)
- Arginine biosynthesis, ornithine => arginine (M00844)
